Organism: Mus musculus (translated from human by orthology)

Regulation collected from pathway and interaction resources:
Ist1 (IST1 homolog) activates [this gene product] [HINT, Lit-BM-17, SIGNOR; PMID 20719964, 33961781, 36107470, 23897888]
Hipk2 (Homeodomain-interacting protein kinase 2) acts on [this gene product] [PhosphoSite, REACH; PMID 31284535, 33106322]
Elk1 (ETS domain-containing protein Elk-1) represses transcription of [this gene product] [ExTRI, NTNU.Curated; PMID 21395583]
Myc (Myc proto-oncogene protein) induces transcription of [this gene product] [DoRothEA-A, HTRI, HTRIdb, RegNetwork, TRED, DoRothEA confidence A; PMID 12747840]
Nrf1 (Nuclear respiratory factor 1) induces transcription of [this gene product] [NTNU.Curated, SIGNOR, TRRUST, DoRothEA confidence D; PMID 22574173]
Sox11 (Transcription factor SOX-11) induces transcription of [this gene product] [ExTRI, NTNU.Curated, SIGNOR, TRRUST, DoRothEA confidence D; PMID 22574173]
Phosphorylation at Ser266 by Hipk2 [PhosphoSite, REACH; PMID 31284535]
Binding partners, no direction known: Chmp1b1 [HINT, Lit-BM-17; PMID 18997780, 20719964]

Target: Spast
Identifier: Q9QYY8
Protein name: Spastin